# Protein modification > lipidation > glycophosphatidylinositol (GPI) anchor addition > GPI transamidase complex > component PIG-T

Organism: Pisum sativum
Source: MapMan bin assignment (PLAZA 5.0)

Genes assigned to this bin (1):
- Psat4g199920

Identifier: 18.3.4.2.3
Parent bin: Protein modification > lipidation > glycophosphatidylinositol (GPI) anchor addition > GPI transamidase complex
